chorismate biosynthesis I

Organism: Marchantia polymorpha
Source: MpolymorphaCyc enzyme list, placed on PMN pathways by enzyme name (computationally predicted pathway/genome database)

Reaction steps:
[3-dehydroquinate biosynthesis I]
1. phosphoenolpyruvate + D-erythrose 4-phosphate + H2O => 3-deoxy-D-arabino-heptulosonate 7-phosphate + phosphate (EC 2.5.1.54; DAHPSYN-RXN)
   enzyme: 3-deoxy-7-phosphoheptulonate synthase, encoded by Mapoly0008s0188
2. 3-deoxy-D-arabino-heptulosonate 7-phosphate => 3-dehydroquinate + phosphate (EC 4.2.3.4; 3-DEHYDROQUINATE-SYNTHASE-RXN)
   enzyme: 3-dehydroquinate synthase, encoded by Mapoly0031s0094
[chorismate biosynthesis from 3-dehydroquinate]
3. 3-dehydroquinate => H2O + 3-dehydroshikimate (EC 4.2.1.10; 3-DEHYDROQUINATE-DEHYDRATASE-RXN)
   no enzyme is linked to this step in the database
4. H+ + 3-dehydroshikimate + NADPH => shikimate + NADP+ (EC 1.1.1.25; SHIKIMATE-5-DEHYDROGENASE-RXN)
   enzyme: shikimate dehydrogenase, encoded by Mapoly0047s0090
5. shikimate + ATP => H+ + shikimate 3-phosphate + ADP (EC 2.7.1.71; SHIKIMATE-KINASE-RXN)
   enzyme: shikimate kinase, encoded by Mapoly0089s0033
6. shikimate 3-phosphate + phosphoenolpyruvate => 5-enolpyruvoyl-shikimate 3-phosphate + phosphate (EC 2.5.1.19; 2.5.1.19-RXN)
   enzyme: 3-phosphoshikimate 1-carboxyvinyltransferase, encoded by Mapoly0034s0104
7. 5-enolpyruvoyl-shikimate 3-phosphate => phosphate + chorismate (EC 4.2.3.5; CHORISMATE-SYNTHASE-RXN)
   enzyme: chorismate synthase, encoded by Mapoly0007s0052

Genes (6): Mapoly0008s0188, Mapoly0031s0094, Mapoly0047s0090, Mapoly0089s0033, Mapoly0034s0104, Mapoly0007s0052

Identifier: ARO-PWY
Synonyms: aromatic amino acid biosynthesis; shikimate pathway
Pathway class: Chorismate Biosynthesis
Sub-pathways: chorismate biosynthesis from 3-dehydroquinate; 3-dehydroquinate biosynthesis I
Linked pathways: D-erythrose 4-phosphate -> pentose phosphate pathway (non-oxidative branch)
Evidence in the reference record: computational

Summary (from the reference record of this pathway):
Chorismate is an important intermediate that leads to the biosyntrhesis of several essential metabolites, including the aromatic amino acids L-phenylalanine, L-tyrosine and L-tryptophan, vitamins E and K, ubiquinone and certain siderophores [PMID 4200844, 2279393]. In this pathway, which is often referred to as the shikimate pathway, chorismate is synthesized from the central metabolite D-erythrose 4-phosphate. The pathway is found in prokaryotes (mostly bacteria) and several eukaryotes, including ascomycete fungi, apicomplexans, plants and algae [PMID 16963634]. The presence of the pathway in many parasites and pathogens, but not in metazoa, makes it a prime drug target [PMID 17348836]. The broad-spectrum systemic herbicide glyphosate, which is used to kill weeds (known best under the tradename Roundup) is an inhibitor of the enzyme 5-enolpyruvylshikimate-3-phosphate synthase (EC 2.5.1.19), which catalyzes a reaction in the pathway (the condensation of shikimate 3-phosphate and phosphoenolpyruvate to form 5-enolpyruvoyl-shikimate 3-phosphate). The organization and structure of the shikimate pathway enzymes varies between taxonomic groups [PMID 2824247], with a differential distribution of fused genes. In most prokaryotes the seven shikimate pathway enzymes are encoded as separate polypeptides. The plant enzymes (which are nucleus encoded, but assumed to function within the plastid) are also encoded as separate polypeptides, with the exception of AroD and AroE that have fused to a single bifunctional polypeptide. In contrast, all fungi, as well as the apicomplexan Toxoplasma gondii, possess a pentafunctional supergene which includes conserved domains homologous to the genes (in fusion order) AroB, AroA, AroL/K, AroD, and AroE [PMID 2825635, 14711585]. In Escherichia coli, the first reaction in the pathway is catalyzed by three separate enzymes, each of which is subject to feedback inhibition by one of the three amino acids that are synthesized from chorismate - L-phenylalanine, L-tyrosine and L-tryptophan. The enzyme subject to regulation by tryptophan (encoded by aroH) cannot be inhibited more than 60 percent, ensuring that sufficient enzymatic activity is present to permit synthesis of the other four metabolites synthesized from chorismate even in the presence of all three amino acids.
